Organism: Micromonas commoda
Source: MapMan bin assignment (PLAZA 5.0)

Genes assigned to this bin (1):
- MCO01G481

MapMan bin: RNA processing > RNA modification > tRNA methylation > TRM8-TRM82 tRNA guanosine-methyltransferase complex > component TRM8
Identifier: 16.5.7.3.1
Parent bin: RNA processing > RNA modification > tRNA methylation > TRM8-TRM82 tRNA guanosine-methyltransferase complex
